Glycolysis / Gluconeogenesis - Leptotrichia hofstadii
KEGG pathway lhf00010
Organism: Leptotrichia hofstadii (Prokaryotes > Bacteria > Fusobacteriota > Leptotrichia)
Derived from the reference map by orthology, which does not show that the pathway is active here.
Class: Metabolism > Carbohydrate metabolism

Glycolysis is the process of converting glucose into pyruvate and generating small amounts of ATP (energy) and NADH (reducing power). It is a central pathway that produces important precursor metabolites: six-carbon compounds of glucose-6P and fructose-6P and three-carbon compounds of glycerone-P, glyceraldehyde-3P, glycerate-3P, phosphoenolpyruvate, and pyruvate. Acetyl-CoA, another important precursor metabolite, is produced by oxidative decarboxylation of pyruvate. When the enzyme genes of this pathway are examined in completely sequenced genomes, the reaction steps of three-carbon compounds from glycerone-P to pyruvate form a conserved core module, which is found in almost all organisms and which sometimes contains operon structures in bacterial genomes. Gluconeogenesis is a synthesis pathway of glucose from noncarbohydrate precursors. It is essentially a reversal of glycolysis with minor variations of alternative paths.

Glycolysis (Embden-Meyerhof pathway), glucose => pyruvate (module M00001, complete in this genome)
Step 1: alpha-D-Glucose => alpha-D-Glucose 6-phosphate. ATP + alpha-D-Glucose <=> ADP + alpha-D-Glucose 6-phosphate (R01786, EC 2.7.1.2). Catalysed by glucokinase: JCM16775_1148.
Step 2: alpha-D-Glucose 6-phosphate <=> D-Fructose 6-phosphate (R13199, EC 5.3.1.9). Catalysed by glucose-6-phosphate isomerase: pgi (JCM16775_0148).
Step 3: D-Fructose 6-phosphate => D-Fructose 1,6-bisphosphate. ATP + D-Fructose 6-phosphate <=> ADP + D-Fructose 1,6-bisphosphate (R00756, EC 2.7.1.11). Catalysed by 6-phosphofructokinase 1: JCM16775_1428.
Step 4: D-Fructose 1,6-bisphosphate <=> Glycerone phosphate + D-Glyceraldehyde 3-phosphate (R01068, EC 4.1.2.13). Catalysed by fructose-bisphosphate aldolase, class I: fda (JCM16775_0801); fructose-bisphosphate aldolase, class II: JCM16775_2255.
Step 5: Glycerone phosphate <=> D-Glyceraldehyde 3-phosphate. D-Glyceraldehyde 3-phosphate <=> Glycerone phosphate (R01015, EC 5.3.1.1). Catalysed by triosephosphate isomerase (TIM): JCM16775_0656.
Step 6: D-Glyceraldehyde 3-phosphate <=> 3-Phospho-D-glyceroyl phosphate. D-Glyceraldehyde 3-phosphate + Orthophosphate + NAD+ <=> 3-Phospho-D-glyceroyl phosphate + NADH + H+ (R01061, EC 1.2.1.12). Catalysed by glyceraldehyde 3-phosphate dehydrogenase (phosphorylating): JCM16775_2392.
Step 7: 3-Phospho-D-glyceroyl phosphate <=> 3-Phospho-D-glycerate. ATP + 3-Phospho-D-glycerate <=> ADP + 3-Phospho-D-glyceroyl phosphate (R01512, EC 2.7.2.3). Catalysed by phosphoglycerate kinase: JCM16775_0173.
Step 8: 3-Phospho-D-glycerate <=> 2-Phospho-D-glycerate. 2-Phospho-D-glycerate <=> 3-Phospho-D-glycerate (R01518, EC 5.4.2.11, 5.4.2.12). Catalysed by 2,3-bisphosphoglycerate-dependent phosphoglycerate mutase: JCM16775_0273; 2,3-bisphosphoglycerate-independent phosphoglycerate mutase: JCM16775_0625.
Step 9: 2-Phospho-D-glycerate <=> Phosphoenolpyruvate. 2-Phospho-D-glycerate <=> Phosphoenolpyruvate + H2O (R00658, EC 4.2.1.11). Catalysed by enolase 1/2/3: eno (JCM16775_0290).
Step 10: Phosphoenolpyruvate => Pyruvate. ATP + Pyruvate <=> ADP + Phosphoenolpyruvate (R00200, EC 2.7.1.40). Catalysed by pyruvate kinase: JCM16775_1427.

Pyruvate oxidation, pyruvate => acetyl-CoA (module M00307, complete in this genome)
Step 1: Pyruvate + Thiamin diphosphate => 2-(alpha-Hydroxyethyl)thiamine diphosphate. Pyruvate + Thiamin diphosphate <=> 2-(alpha-Hydroxyethyl)thiamine diphosphate + CO2 (R00014, EC 1.2.4.1). Catalysed by pyruvate dehydrogenase E1 component subunit alpha: JCM16775_0836; pyruvate dehydrogenase E1 component subunit beta: JCM16775_0837.
Step 2: 2-(alpha-Hydroxyethyl)thiamine diphosphate + Enzyme N6-(lipoyl)lysine <=> [Dihydrolipoyllysine-residue acetyltransferase] S-acetyldihydrolipoyllysine + Thiamin diphosphate (R03270, EC 1.2.4.1). Catalysed by pyruvate dehydrogenase E1 component subunit alpha: JCM16775_0836; pyruvate dehydrogenase E1 component subunit beta: JCM16775_0837.
Step 3: [Dihydrolipoyllysine-residue acetyltransferase] S-acetyldihydrolipoyllysine <=> Acetyl-CoA + Enzyme N6-(dihydrolipoyl)lysine. Acetyl-CoA + Enzyme N6-(dihydrolipoyl)lysine <=> CoA + [Dihydrolipoyllysine-residue acetyltransferase] S-acetyldihydrolipoyllysine (R02569, EC 2.3.1.12). Catalysed by pyruvate dehydrogenase E2 component (dihydrolipoyllysine-residue acetyltransferase): JCM16775_0838.
Alternative to steps 1-3: Pyruvate => Acetyl-CoA. Pyruvate + CoA + NAD+ <=> Acetyl-CoA + CO2 + NADH + H+ (R00209, EC 1.2.1.104). Catalysed by pyruvate dehydrogenase E1 component subunit alpha: JCM16775_0836; pyruvate dehydrogenase E1 component subunit beta: JCM16775_0837; dihydrolipoyl dehydrogenase: lpdA (JCM16775_0839); pyruvate dehydrogenase E2 component (dihydrolipoyllysine-residue acetyltransferase): JCM16775_0838. Alternatively: 2 Reduced ferredoxin + Acetyl-CoA + CO2 + 2 H+ <=> 2 Oxidized ferredoxin + Pyruvate + CoA (R01196, EC 1.2.7.1). Catalysed by pyruvate-ferredoxin/flavodoxin oxidoreductase: JCM16775_2036. Alternatively: Pyruvate + CoA + Oxidized flavodoxin <=> Acetyl-CoA + CO2 + Reduced flavodoxin (R10866, EC 1.2.8.1). Catalysed by pyruvate-ferredoxin/flavodoxin oxidoreductase: JCM16775_2036.
Step 4: Enzyme N6-(dihydrolipoyl)lysine <=> Enzyme N6-(lipoyl)lysine. Enzyme N6-(dihydrolipoyl)lysine + NAD+ <=> Enzyme N6-(lipoyl)lysine + NADH + H+ (R07618, EC 1.8.1.4). Catalysed by dihydrolipoyl dehydrogenase: lpdA.

Further reactions
Oxaloacetate => Phosphoenolpyruvate. ATP + Oxaloacetate <=> ADP + Phosphoenolpyruvate + CO2 (R00341, EC 4.1.1.49). Catalysed by phosphoenolpyruvate carboxykinase (ATP): JCM16775_0022.
beta-D-Glucose => beta-D-Glucose 6-phosphate. ATP + beta-D-Glucose <=> ADP + beta-D-Glucose 6-phosphate (R01600, EC 2.7.1.2). Catalysed by glucokinase: JCM16775_1148.
alpha-D-Glucose 6-phosphate <=> beta-D-Glucose 6-phosphate (R02739, EC 5.3.1.9). Catalysed by glucose-6-phosphate isomerase: pgi.
alpha-D-Glucose 6-phosphate <=> beta-D-Fructose 6-phosphate (R02740, EC 5.3.1.9). Catalysed by glucose-6-phosphate isomerase: pgi.
D-Glyceraldehyde 3-phosphate => 3-Phospho-D-glycerate. D-Glyceraldehyde 3-phosphate + NADP+ + H2O <=> 3-Phospho-D-glycerate + NADPH + H+ (R01058, EC 1.2.1.9). Catalysed by glyceraldehyde-3-phosphate dehydrogenase (NADP+): JCM16775_2204.
Ethanol <=> Acetaldehyde. Ethanol + NAD+ <=> Acetaldehyde + NADH + H+ (R00754, EC 1.1.1.1). Catalysed by acetaldehyde dehydrogenase / alcohol dehydrogenase: JCM16775_2076; alcohol dehydrogenase, propanol-preferring: JCM16775_1962.
D-Glucose 1-phosphate => alpha-D-Glucose. D-Glucose 1-phosphate + H2O <=> alpha-D-Glucose + Orthophosphate (R00947, EC 3.1.3.10). Catalysed by glucose-1-phosphatase: JCM16775_2283.
D-Glucose 1-phosphate <=> alpha-D-Glucose 6-phosphate (R00959, EC 5.4.2.2). Catalysed by phosphoglucomutase: JCM16775_0208.
D-Glucose => alpha-D-Glucose 6-phosphate. Protein N(pi)-phospho-L-histidine + D-Glucose <=> Protein histidine + alpha-D-Glucose 6-phosphate (R02738, EC 2.7.1.199). Catalysed by sugar PTS system EIIA component: JCM16775_1111; glucose PTS system EIICBA or EIICB component: JCM16775_0302, JCM16775_0615.
Salicin => Salicin 6-phosphate. Protein N(pi)-phospho-L-histidine + Salicin <=> Protein histidine + Salicin 6-phosphate (R04394, EC 2.7.1.-). Catalysed by sugar PTS system EIIA component: JCM16775_1111.
Salicin 6-phosphate => beta-D-Glucose 6-phosphate. Salicin 6-phosphate + H2O <=> Salicyl alcohol + beta-D-Glucose 6-phosphate (R05134, EC 3.2.1.86). Catalysed by 6-phospho-beta-glucosidase: JCM16775_1177; 6-phospho-beta-glucosidase: bglA (JCM16775_1545), JCM16775_2363, JCM16775_2371.
Arbutin => Arbutin 6-phosphate. Protein N(pi)-phospho-L-histidine + Arbutin <=> Protein histidine + Arbutin 6-phosphate (R05132, EC 2.7.1.-). Catalysed by sugar PTS system EIIA component: JCM16775_1111.
Arbutin 6-phosphate => beta-D-Glucose 6-phosphate. Arbutin 6-phosphate + H2O <=> Hydroquinone + beta-D-Glucose 6-phosphate (R05133, EC 3.2.1.86). Catalysed by 6-phospho-beta-glucosidase: JCM16775_1177; 6-phospho-beta-glucosidase: bglA, JCM16775_2363, JCM16775_2371.

Compounds on the reference map, across all species
Pyruvate; Acetyl-CoA; D-Glucose; Acetate; Oxaloacetate; Thiamin diphosphate; Phosphoenolpyruvate; Acetaldehyde; D-Fructose 6-phosphate; D-Glucose 1-phosphate; Glycerone phosphate; D-Glyceraldehyde 3-phosphate; (S)-Lactate; 3-Phospho-D-glycerate; beta-D-Glucose; 3-Phospho-D-glyceroyl phosphate; alpha-D-Glucose; D-Fructose 1,6-bisphosphate; Ethanol; 2-Phospho-D-glycerate; alpha-D-Glucose 6-phosphate; 2,3-Bisphospho-D-glycerate; beta-D-Glucose 6-phosphate; Salicin; 2-(alpha-Hydroxyethyl)thiamine diphosphate; Arbutin; Arbutin 6-phosphate; Salicin 6-phosphate; Enzyme N6-(lipoyl)lysine; Enzyme N6-(dihydrolipoyl)lysine; [Dihydrolipoyllysine-residue acetyltransferase] S-acetyldihydrolipoyllysine

Modules complete in this genome
Glycolysis, core module involving three-carbon compounds (M00002)
Glycolysis (Embden-Meyerhof pathway), glucose => pyruvate (M00001)
Pyruvate oxidation, pyruvate => acetyl-CoA (M00307)

Related pathways
Citrate cycle (TCA cycle); Pentose phosphate pathway; Starch and sucrose metabolism; Pyruvate metabolism; Propanoate metabolism; Carbon fixation by Calvin cycle
